Organism: Triticum dicoccoides
Source: MapMan bin assignment (PLAZA 5.0)

Complexes (109):
LOC119267710 LOC119267856 LOC119268219 LOC119269699 LOC119275617 LOC119275725 LOC119276088 LOC119281457 LOC119284903 LOC119285896 LOC119286406 LOC119286738 LOC119287149 LOC119290847 LOC119291231 LOC119294996 LOC119295404 LOC119296175 LOC119301717 LOC119303457 LOC119303478 LOC119305504 LOC119307902 LOC119309700 LOC119312113
LOC119312133 LOC119312300 LOC119314370 LOC119317357 LOC119318574 LOC119319027 LOC119323614 LOC119324355 LOC119324686 LOC119324827 LOC119328654 LOC119328815 LOC119330134 LOC119330893 LOC119331306 LOC119334251 LOC119336841 LOC119336843 LOC119337837 LOC119339939 LOC119341838 LOC119349257 LOC119349424 LOC119353642 LOC119353972
LOC119359188 LOC119362233 LOC119363213 LOC119368640 TRIDC1AG012640 TRIDC2AG009630 TRIDC2AG029170 TRIDC2AG033970 TRIDC2AG053930 TRIDC2BG022640 TRIDC2BG027240 TRIDC2BG031920 TRIDC2BG032840 TRIDC2BG038940 TRIDC2BG056660 TRIDC3AG008850 TRIDC3AG014800 TRIDC3AG025250 TRIDC3AG037790 TRIDC3AG055740 TRIDC3AG072160 TRIDC3AG072430 TRIDC3BG012740 TRIDC3BG019420 TRIDC3BG025650
TRIDC3BG042460 TRIDC3BG060820 TRIDC3BG062430 TRIDC3BG083440 TRIDC3BG083660 TRIDC4AG003130 TRIDC4AG065090 TRIDC4AG065100 TRIDC4BG002390 TRIDC4BG048570 TRIDC5AG000160 TRIDC5AG005190 TRIDC5AG005240 TRIDC5AG009690 TRIDC5AG014850 TRIDC5AG064550 TRIDC5BG000510 TRIDC5BG005710 TRIDC5BG011300 TRIDC6AG011510 TRIDC6AG041590 TRIDC6AG053760 TRIDC6AG055440 TRIDC6BG015640 TRIDC6BG026190
TRIDC6BG048490 TRIDC6BG065040 TRIDC7AG005120 TRIDC7AG007000 TRIDC7AG016380 TRIDC7AG025690 TRIDC7AG067110 TRIDC7BG005550 TRIDC7BG062390

Regulation (11):
- LOC119363876 (vacuolar protein sorting-associated protein 45 homolog)
- LOC119322726 (restin homolog)
- LOC119317009 (WEB family protein At4g27595, chloroplastic-like)
- LOC119354740 (vacuolar protein sorting-associated protein 45 homolog)
- LOC119339213 (alpha-soluble NSF attachment protein-like)
- TRIDC2BG011490
- LOC119287305 (vesicle-fusing ATPase-like)
- LOC119349027 (vesicle-fusing ATPase-like)
- TRIDC2AG009420
- TRIDC7BG029640
- TRIDC7AG039200

MapMan bin: Vesicle trafficking > post-Golgi trafficking > target membrane fusion
Identifier: 22.3.5
Parent bin: Vesicle trafficking > post-Golgi trafficking
Child terms with annotated genes: Vesicle trafficking > post-Golgi trafficking > target membrane fusion > membrane fusion complexes (109); Vesicle trafficking > post-Golgi trafficking > target membrane fusion > regulation (11)
